Organism: Brevibacillus fluminis. Proteins placed by automatic annotation (unreviewed entries).

Sub-pathway: spermidine from putrescine
Step 1 of 1: spermidine synthase (EC 2.5.1.16). Genes: speE (EDM56_24345, A0A3M8D313)
  S-adenosyl 3-(methylsulfanyl)propylamine + putrescine = S-methyl-5'-thioadenosine + spermidine + H(+) [RHEA:12721]

Pathway: spermidine biosynthesis (amine and polyamine biosynthesis) in Brevibacillus fluminis.
